Pantothenate and CoA biosynthesis in unclassified Acidaminococcus (metagenomic species pangenome msp_1277)
Subsystem of Gut microbiome atlas model msp_1277, a genome-scale metabolic model of unclassified Acidaminococcus (metagenomic species pangenome msp_1277). It holds 11 reactions.
The model file names no subsystems; reactions are grouped by the subsystem or pathway that their identifiers have in BiGG, VMH, KEGG or MetaCyc, so a group may be only a fragment of its pathway.

- 2 Pyruvate + H+ => CO2 + ALCTT in the cytosol. 2-Acetolactate pyruvate-lyase (carboxylating) (EC 2.2.1.6, 4.1.3.18), no gene assigned.
- 2,3-Dihydroxy-isovalerate => H2O + 3-Methyl-2-oxobutanoate in the cytosol. 2,3-Dihydroxy-3-methylbutanoate hydro-lyase (EC 4.2.1.9), no gene assigned.
- NADPH + H+ + 2-Dehydropantoate => NADP + Pantoate in the cytosol. (R)-Pantoate:NADP+ 2-oxidoreductase (EC 1.1.1.169), no gene assigned.
- ATP + Pantetheine => ADP + Phosphopantetheine in the cytosol. ATP:pantothenate 4'-phosphotransferase (EC 2.7.1.33, 2.7.1.34), no gene assigned.
- ATP + Phosphopantetheine <=> PPi + Dephospho-CoA in the cytosol. ATP:pantetheine-4'-phosphate adenylyltransferase (EC 2.7.7.3), no gene assigned.
- ATP + Dephospho-CoA => ADP + CoA in the cytosol. ATP:dephospho-CoA 3'-phosphotransferase (EC 2.7.1.24), no gene assigned.
- ATP + N-Pantothenoylcysteine <=> ADP + (R)-4'-Phosphopantothenoyl-L-cysteine in the cytosol. ATP:pantothenate 4'-phosphotransferase (EC 2.7.1.33), no gene assigned.
- H+ + (R)-4'-Phosphopantothenoyl-L-cysteine => CO2 + Phosphopantetheine in the cytosol. N-[(R)-4'-Phosphopantothenoyl]-L-cysteine carboxy-lyase (EC 4.1.1.36), no gene assigned.
- CoA + apo-ACP => Adenosine 3-5-bisphosphate + ACP in the cytosol. CoA:apo-[acyl-carrier-protein] pantetheinephosphotransferase (EC 2.7.8.7), no gene assigned.
- ATP + PAN => ADP + 4-phosphopantothenate in the cytosol. ATP:pantothenate 4'-phosphotransferase (EC 2.7.1.33), no gene assigned.
- CTP + L-Cysteine + 4-phosphopantothenate => PPi + CMP + (R)-4'-Phosphopantothenoyl-L-cysteine in the cytosol. phosphopantothenate-cysteine ligase (EC 6.3.2.5), no gene assigned.